MapMan bin: Cytoskeleton organisation > microtubular network > microtubule dynamics > microtubule (MT) plus-end-tracking > MT plus-end-tracking protein (EB1)
Species: Marchantia polymorpha
Database: MapMan bin assignment (PLAZA 5.0)
Identifier: 20.1.5.1.1
Parent bin: Cytoskeleton organisation > microtubular network > microtubule dynamics > microtubule (MT) plus-end-tracking

Genes assigned to this bin (2):
- Mapoly0007s0134
- Mapoly0073s0021
